Organism: Malus domestica. PlantSEED functional roles with their genes and reactions; genes were assigned by protein similarity to curated Arabidopsis enzymes.

Long-chain-fatty-acid--CoA ligase (EC 6.2.1.3)
  genes: MDP0000159448, MDP0000173687, MDP0000225163, MDP0000653037, MDP0000314713, MDP0000201853, MDP0000224857, MDP0000465035, MDP0000181835, MDP0000149764, MDP0000637806, MDP0000295671, MDP0000180222
  ATP + CoA + octanoate <=> PPi + AMP + Octanoyl-CoA
  ATP + CoA + Decanoate <=> PPi + AMP + Decanoyl-CoA
  ATP + CoA + Linoleate <=> PPi + AMP + Linoleoyl-CoA
  ATP + CoA + Palmitate <=> PPi + AMP + Palmitoyl-CoA
  ATP + CoA + Myristic acid <=> PPi + AMP + Myristoyl-CoA
  ATP + CoA + ocdca <=> PPi + AMP + strcoa
  ATP + CoA + Oleate <=> PPi + AMP + cis-octadec-9-enoyl-coa
  ATP + CoA + Nervonic acid <=> PPi + AMP + Nervonoyl-CoA
  ATP + CoA + Docosanoate <=> PPi + AMP + Behenoyl-CoA
Omega-6 fatty acid desaturase (EC 1.14.19.-)
  genes: MDP0000029382, MDP0000288297, MDP0000675688, MDP0000722255, MDP0000382134, MDP0000184533, MDP0000284275, MDP0000523183, MDP0000670847, MDP0000281451, MDP0000477200
  O2 + Donor-H2 + Oleoyl-groups <=> 2 H2O + Acceptor + Linoleoyl-groups
  1-(9Z-octadecenoyl)-2-(7Z,10Z-hexadecadienoyl)-3-O-beta-D-galactosyl-sn-glycerol <=> 2 H+ + 1-(9Z,12Z-octadecadienoyl)-2-(7Z,10Z-hexadecadienoyl)-3-O-beta-D-galactosyl-sn-glycerol
  1-(9Z,12Z,15Z-octadecatrienoyl)-2-(7Z-hexadecenoyl)-3-O-beta-D-galactosyl-sn-glycerol <=> 2 H+ + 1-(9Z,12Z,15Z-octadecatrienoyl)-2-(7Z,10Z-hexadecadienoyl)-3-O-beta-D-galactosyl-sn-glycerol
  1-(9Z-octadecenoyl)-2-(7Z,10Z,13Z-hexadecatrienoyl)-3-O-beta-D-galactosyl-sn-glycerol <=> 2 H+ + 1-(9Z,12Z-octadecadienoyl)-2-(7Z,10Z,13Z-hexadecatrienoyl)-3-O-beta-D-galactosyl-sn-glycerol
  1-18:1-2-16:0-digalactosyldiacylglycerol <=> 2 H+ + 1-18:2-2-16:0-digalactosyldiacylglycerol
  1-(9Z-octadecenoyl)-2-(7Z-hexadecenoyl)-3-O-beta-D-galactosyl-sn-glycerol, <=> 2 H+ + 1-(9Z,12Z-octadecadienoyl)-2-(7Z-hexadecenoyl)-3-O-beta-D-galactosyl-sn-glycerol
  1-(9Z-octadecenoyl)-2-(7Z-hexadecenoyl)-3-O-beta-D-galactosyl-sn-glycerol, <=> 2 H+ + 1-(9Z-octadecenoyl)-2-(7Z,10Z-hexadecadienoyl)-3-O-beta-D-galactosyl-sn-glycerol
  1-(9Z-octadecenoyl)-2-(3E-hexadecenoyl)-sn-glycero-3-phospho-(1'-sn-glycerol) <=> 2 H+ + 1-(9Z,12Z-octadecadienoyl)-2-(3E-hexadecenoyl)-sn-glycero-3-phospho-(1'-sn-glycerol)
  1-(9Z,12Z-octadecadienoyl)-2-(7Z-hexadecenoyl)-3-O-beta-D-galactosyl-sn-glycerol <=> 2 H+ + 1-(9Z,12Z-octadecadienoyl)-2-(7Z,10Z-hexadecadienoyl)-3-O-beta-D-galactosyl-sn-glycerol
  1-(9Z-octadecenoyl)-2-hexadecanoyl-3-O-beta-D-galactosyl-sn-glycerol <=> 2 H+ + 1-(9Z,12Z-octadecadienoyl)-2-hexadecanoyl-3-O-beta-D-galactosyl-sn-glycerol
  1-18:1-2-16:0-phosphatidylglycerol <=> 2 H+ + 1-(9Z,12Z-octadecadienoyl)-2-hexadecanoyl-sn-glycero-3-phospho-(1'-sn-glycerol)

PlantSEED subsystem: Polyunsaturated fatty acids biosynthesis.
Class: Fatty acids
MetaCyc pathways covered: linoleate biosynthesis I (plants)